D-Amino acid metabolism - Azospirillum thiophilum
KEGG pathway ati00470
Organism: Azospirillum thiophilum (Prokaryotes > Bacteria > Alphaproteobacteria > Azospirillum)
Derived from the reference map by orthology, which does not show that the pathway is active here.
Class: Metabolism > Metabolism of other amino acids

## Reactions
* 2,5-Dioxopentanoate => 2-Oxoglutarate. 2,5-Dioxopentanoate + NADP+ + H2O <=> 2-Oxoglutarate + NADPH + H+ (R00264, EC 1.2.1.26). Catalysed by 2,5-dioxopentanoate dehydrogenase: AL072_31005.
* D-Arginine => 5-Guanidino-2-oxopentanoate. D-Arginine + Acceptor + H2O <=> 5-Guanidino-2-oxopentanoate + Ammonia + Reduced acceptor (R11018, EC 1.4.99.6). Catalysed by D-arginine dehydrogenase: AL072_15465.
* D-Ornithine <=> 5-Amino-2-oxopentanoic acid. D-Ornithine + 2-Oxo acid <=> 5-Amino-2-oxopentanoic acid + D-Amino acid (R02459, EC 2.6.1.21). Catalysed by D-alanine transaminase: AL072_18025.
* D-Arginine <=> 5-Guanidino-2-oxopentanoate. D-Arginine + 2-Oxo acid <=> 5-Guanidino-2-oxopentanoate + D-Amino acid (R02924, EC 2.6.1.21). Catalysed by D-alanine transaminase: AL072_18025.
* L-Arginine <=> D-Arginine (R00567, EC 5.1.1.10). Catalysed by amino-acid racemase: AL072_30485.
* L-Alanine <=> D-Alanine (R00401, EC 5.1.1.1). Catalysed by alanine racemase: AL072_29780.
* D-Alanine <=> Pyruvate. D-Alanine + 2-Oxoglutarate <=> Pyruvate + D-Glutamate (R01148, EC 2.6.1.21). Catalysed by D-alanine transaminase: AL072_18025.
* D-Alanine => D-Alanyl-D-alanine. ATP + 2 D-Alanine <=> ADP + Orthophosphate + D-Alanyl-D-alanine (R01150, EC 6.3.2.4). Catalysed by D-alanine-D-alanine ligase: AL072_08500.
* D-Alanine <=> Pyruvate. D-Amino acid + Pyruvate <=> 2-Oxo acid + D-Alanine (R01344, EC 2.6.1.21). Catalysed by D-alanine transaminase: AL072_18025.
* L-Glutamine <=> D-Glutamine (R00579, EC 5.1.1.10). Catalysed by amino-acid racemase: AL072_30485.
* D-Glutamine => D-Glutamate. D-Glutamine + H2O <=> D-Glutamate + Ammonia (R01579, EC 3.5.1.2). Catalysed by phosphoribosylformylglycinamidine synthase subunit PurQ / glutaminase: AL072_07530.
* D-Glutamate => UDP-N-acetylmuramoyl-L-alanyl-D-glutamate. ATP + UDP-N-acetylmuramoyl-L-alanine + D-Glutamate <=> ADP + Orthophosphate + UDP-N-acetylmuramoyl-L-alanyl-D-glutamate (R02783, EC 6.3.2.9). Catalysed by UDP-N-acetylmuramoylalanine--D-glutamate ligase: AL072_08530.
* N-Acetyl-D-glutamate <=> N-Acetyl-L-glutamate (R13097, EC 5.1.1.25). Catalysed by L-Ala-D/L-Glu epimerase / N-acetyl-D-glutamate racemase: AL072_00575.
* L-Glutamate <=> D-Glutamate (R00260, EC 5.1.1.3). Catalysed by glutamate racemase: AL072_07990.
* L-Serine <=> D-Serine (R00589, EC 5.1.1.10). Catalysed by amino-acid racemase: AL072_30485.
* L-Ornithine <=> D-Ornithine (R00672, EC 5.1.1.10). Catalysed by amino-acid racemase: AL072_30485.
* D-Phenylalanine => Phenylpyruvate. D-Phenylalanine + H2O + Quinone <=> Phenylpyruvate + Ammonia + Hydroquinone (R01374, EC 1.4.5.1). Catalysed by D-amino-acid dehydrogenase: AL072_28780.
* D-Phenylalanine <=> Phenylpyruvate. D-Phenylalanine + 2-Oxoglutarate <=> Phenylpyruvate + D-Glutamate (R01582, EC 2.6.1.21). Catalysed by D-alanine transaminase: AL072_18025.
* L-Cysteine <=> D-Cysteine (R00903, EC 5.1.1.10). Catalysed by amino-acid racemase: AL072_30485.
* LL-2,6-Diaminoheptanedioate <=> meso-2,6-Diaminoheptanedioate (R02735, EC 5.1.1.7). Catalysed by diaminopimelate epimerase: AL072_00430.
* meso-2,6-Diaminoheptanedioate => L-Lysine. meso-2,6-Diaminoheptanedioate <=> L-Lysine + CO2 (R00451, EC 4.1.1.20). Catalysed by diaminopimelate decarboxylase: AL072_24710.
* L-Lysine <=> D-Lysine (R00460, EC 5.1.1.10). Catalysed by amino-acid racemase: AL072_30485.
* D-Lysine => 6-Amino-2-oxohexanoate. D-Lysine + 2-Oxo acid <=> 6-Amino-2-oxohexanoate + D-Amino acid (R02851, EC 2.6.1.21). Catalysed by D-alanine transaminase: AL072_18025.
